L-arabinose degradation via L-ribulose in Paenibacillus swuensis

Class: Carbohydrate degradation. Proteins placed by automatic annotation (unreviewed entries).

Sub-pathway: D-xylulose 5-phosphate from L-arabinose (bacterial route)
Step 1 of 3: L-arabinose isomerase (EC 5.3.1.4). Genes: araA (SY83_19980, A0A172TPQ4)
  beta-L-arabinopyranose = L-ribulose [RHEA:14821]
Step 2 of 3: ribulokinase (EC 2.7.1.16). Genes: araB (SY83_19985, A0A172TMS7)
  D-ribulose + ATP = D-ribulose 5-phosphate + ADP + H(+) [RHEA:17601]
  L-ribulose + ATP = L-ribulose 5-phosphate + ADP + H(+) [RHEA:22072]
